MapMan bin: Amino acid metabolism > pyruvate group amino acid biosynthesis > pyruvate-derived amino acids > leucine > 2-isopropylmalate synthase activity
Species: Chenopodium quinoa
Database: MapMan bin assignment (MapMan store resource 546)
Identifier: 4.3.2.5.1
Parent bin: Amino acid metabolism > pyruvate group amino acid biosynthesis > pyruvate-derived amino acids > leucine
Child terms with annotated genes: Amino acid metabolism > pyruvate group amino acid biosynthesis > pyruvate-derived amino acids > leucine > 2-isopropylmalate synthase activity > 2-isopropylmalate synthase (IPMS) (3); Amino acid metabolism > pyruvate group amino acid biosynthesis > pyruvate-derived amino acids > leucine > 2-isopropylmalate synthase activity > substrate(IPMS) adaptor of regulatory SCF ubiquitin ligase (2)

Amino acid metabolism > pyruvate group amino acid biosynthesis > pyruvate-derived amino acids > leucine > 2-isopropylmalate synthase activity > 2-isopropylmalate synthase (IPMS) (3):
aur62002418-ra aur62023771-ra aur62021708-ra

Amino acid metabolism > pyruvate group amino acid biosynthesis > pyruvate-derived amino acids > leucine > 2-isopropylmalate synthase activity > substrate(IPMS) adaptor of regulatory SCF ubiquitin ligase (2):
- aur62007773-ra
- aur62002965-ra
